Organism: Brassica rapa
Source: MapMan bin assignment (PLAZA 5.0)

SsRNA polymerase (1):
BraA01t02383Z

Regulatory protein (4):
BraA03t13498Z, BraA07t28584Z, BraA08t33283Z, BraA10t42690Z

Endoribonuclease (1):
BraA10t44037Z

DRB4-DRB7.1 dsRNA-binding regulator complex (1):
BraA02t07324Z

MapMan bin: RNA processing > mRNA silencing > transacting siRNA pathway
Identifier: 16.9.1
Parent bin: RNA processing > mRNA silencing
Child terms with annotated genes: RNA processing > mRNA silencing > transacting siRNA pathway > ssRNA polymerase (RDR6) (1); RNA processing > mRNA silencing > transacting siRNA pathway > regulatory protein (CLSY3/4) (4); RNA processing > mRNA silencing > transacting siRNA pathway > endoribonuclease (DCL4) (1); RNA processing > mRNA silencing > transacting siRNA pathway > DRB4-DRB7.1 dsRNA-binding regulator complex (1)
